EMBL GEMs Granulicella mallensis MP5ACTX8: Nucleotide Salvage Pathway
Organism: Granulicella mallensis MP5ACTX8
87 reactions and 49 genes.
The model file names no subsystems; reactions are grouped by the subsystem or pathway that their identifiers have in BiGG, VMH, KEGG or MetaCyc, so a group may be only a fragment of its pathway.

1. Adenosine deaminase, EC 3.5.4.4
   Adenosine + H+ + H2O -> Inosine + Ammonium  (cytosol)
   Genes: WP_014263653.1 or WP_014265561.1

2. Inosine hydrolase, EC 3.2.2.8
   H2O + Inosine -> Hypoxanthine + D-Ribose  (cytosol)
   Genes: WP_052310541.1

3. Hypoxanthine dehydrogenase, EC 1.17.1.4
   H2O + Hypoxanthine + Nicotinamide adenine dinucleotide -> H+ + Nicotinamide adenine dinucleotide - reduced + Xanthine  (cytosol)
   Genes: WP_014264388.1 or WP_014264389.1

4. Purine-nucleoside phosphorylase (Xanthosine), EC 2.4.2.1
   Phosphate + Xanthosine <-> Alpha-D-Ribose 1-phosphate + Xanthine  (cytosol)
   Genes: WP_014264306.1

5. Purine-nucleoside phosphorylase (Adenosine), EC 2.4.2.1
   Adenosine + Phosphate <-> Adenine + Alpha-D-Ribose 1-phosphate  (cytosol)
   Genes: WP_014264306.1 or WP_014264573.1

6. Adenine deaminase, EC 3.5.4.2
   Adenine + H+ + H2O -> Hypoxanthine + Ammonium  (cytosol)
   Genes: WP_014265365.1 or WP_014265456.1

7. Hypoxanthine phosphoribosyltransferase (Hypoxanthine), EC 2.4.2.8
   Hypoxanthine + 5-Phospho-alpha-D-ribose 1-diphosphate -> IMP + Diphosphate  (cytosol)
   Genes: WP_014265597.1

8. Purine-nucleoside phosphorylase (Inosine), EC 2.4.2.15
   Inosine + Phosphate <-> Hypoxanthine + Alpha-D-Ribose 1-phosphate  (cytosol)
   Genes: WP_014264306.1

9. Purine-nucleoside phosphorylase (Deoxyinosine), EC 2.4.2.4
   Deoxyinosine + Phosphate <-> 2-Deoxy-D-ribose 1-phosphate + Hypoxanthine  (cytosol)
   Genes: WP_014264306.1

10. Deoxyuridine phosphorylase, EC 2.4.2.4
   Deoxyuridine + Phosphate <-> 2-Deoxy-D-ribose 1-phosphate + Uracil  (cytosol)
   Genes: WP_014264306.1 or WP_014264312.1

11. Purine-nucleoside phosphorylase (Deoxyadenosine), EC 2.4.2.1
   Deoxyadenosine + Phosphate <-> 2-Deoxy-D-ribose 1-phosphate + Adenine  (cytosol)
   Genes: WP_014264306.1

12. Purine-nucleoside phosphorylase (Deoxyguanosine), EC 2.4.2.4
   Deoxyguanosine + Phosphate <-> 2-Deoxy-D-ribose 1-phosphate + Guanine  (cytosol)
   Genes: WP_014264306.1

13. Thymidine phosphorylase, EC 2.4.2.4
   Phosphate + Thymidine <-> 2-Deoxy-D-ribose 1-phosphate + Thymine  (cytosol)
   Genes: WP_014264312.1

14. Guanine deaminase, EC 3.5.4.3
   Guanine + H+ + H2O -> Ammonium + Xanthine  (cytosol)
   Genes: WP_014263957.1

15. Xanthine dehydrogenase, EC 1.17.1.4
   H2O + Nicotinamide adenine dinucleotide + Xanthine -> H+ + Nicotinamide adenine dinucleotide - reduced + Urate  (cytosol)
   Genes: WP_014264388.1 or WP_014264389.1

16. Guanine phosphoribosyltransferase, EC 2.4.2.8
   Guanine + 5-Phospho-alpha-D-ribose 1-diphosphate -> GMP + Diphosphate  (cytosol)
   Genes: WP_014264046.1 or WP_014265597.1

17. Guanylate kinase (GMP:ATP), EC 2.7.4.8
   ATP + GMP <-> ADP + GDP  (cytosol)
   Genes: WP_014265124.1

18. Purine-nucleoside phosphorylase (Guanosine), EC 2.4.2.15
   Guanosine + Phosphate <-> Guanine + Alpha-D-Ribose 1-phosphate  (cytosol)
   Genes: WP_014264306.1

19. Pyrimidine-nucleoside phosphorylase (uracil), EC 2.4.2.3
   Phosphate + Uridine <-> Alpha-D-Ribose 1-phosphate + Uracil  (cytosol)
   Genes: WP_014264312.1

20. Uracil phosphoribosyltransferase, EC 2.4.2.9
   5-Phospho-alpha-D-ribose 1-diphosphate + Uracil -> Diphosphate + UMP  (cytosol)
   Genes: WP_014267521.1

21. UMP kinase, EC 2.7.4.4
   ATP + UMP <-> ADP + UDP  (cytosol)
   Genes: WP_014264274.1 or WP_014267699.1

22. Adenine phosphoribosyltransferase, EC 2.4.2.8
   Adenine + 5-Phospho-alpha-D-ribose 1-diphosphate -> AMP + Diphosphate  (cytosol)
   Genes: WP_014264046.1

23. Adenylate kinase, EC 2.7.4.3
   AMP + ATP <-> 2 ADP  (cytosol)
   Genes: WP_014263828.1

24. Adentylate kinase (GTP), EC 2.7.4.4
   AMP + GTP <-> ADP + GDP  (cytosol)
   Genes: WP_014263828.1

25. Adenylate cyclase, EC 4.6.1.1
   ATP -> CAMP + Diphosphate  (cytosol)
   Genes: WP_083836769.1

26. 3',5'-cyclic-nucleotide phosphodiesterase, EC 3.1.4.53
   CAMP + H2O -> AMP + H+  (cytosol)
   Genes: WP_014265265.1

27. Adenosine kinase, EC 2.7.1.74
   Adenosine + ATP -> ADP + AMP + H+  (cytosol)
   Genes: WP_014263828.1 or WP_014265345.1

28. ADPribose diphosphatase, EC 3.6.1.13
   ADPribose + H2O -> AMP + 2 H+ + Alpha-D-Ribose 5-phosphate  (cytosol)
   Genes: WP_014264398.1 or WP_014264872.1 or WP_014265934.1

29. Ap4A synthetase, EC 2.7.7
   2 ATP + H+ -> P1,P4-Bis(5'-adenosyl) tetraphosphate + Diphosphate  (cytosol)
   Genes: WP_014264599.1

30. Ap4A hydrolase, EC 3.6.1.41
   P1,P4-Bis(5'-adenosyl) tetraphosphate + H2O -> 2 ADP + 2 H+  (cytosol)
   Genes: WP_014265692.1

31. ATP amine hydrolysis (spontaneous), EC 3.5.4.18
   ATP + H+ + H2O -> ITP + Ammonium  (cytosol)
   Genes: none (spontaneous)

32. Adentylate kinase (ITP)
   AMP + ITP <-> ADP + IDP  (cytosol)
   Genes: WP_014263828.1

33. Nucleoside triphosphate pyrophosphorylase (itp), EC 3.6.1.8
   H2O + ITP -> H+ + IMP + Diphosphate  (cytosol)
   Genes: WP_014264527.1

34. Cytosine deaminase, EC 3.5.4.1
   Cytosine + H+ + H2O -> Ammonium + Uracil  (cytosol)
   Genes: WP_014263438.1 or WP_014264490.1

35. Cytidine deaminase, EC 3.5.4.5
   Cytidine + H+ + H2O -> Ammonium + Uridine  (cytosol)
   Genes: WP_014264313.1

36. Uridine kinase  ATPUridine, EC 2.7.1.48
   ATP + Uridine -> ADP + H+ + UMP  (cytosol)
   Genes: WP_014264305.1

37. Uridine kinase (GTP:Uridine), EC 2.7.1.48
   GTP + Uridine -> GDP + H+ + UMP  (cytosol)
   Genes: WP_014264305.1

38. ATP:cytidine 5'-phosphotransferase, EC 2.7.1.48
   ATP + Cytidine -> ADP + CMP + H+  (cytosol)
   Genes: WP_014264305.1

39. Cytidine kinase (GTP), EC 2.7.1.48
   Cytidine + GTP -> CMP + GDP + H+  (cytosol)
   Genes: WP_014264305.1

40. Cytidylate kinase (CMP), EC 2.7.4.25
   ATP + CMP <-> ADP + CDP  (cytosol)
   Genes: WP_014264274.1

41. Nucleoside-diphosphate kinase (ATP:CDP), EC 2.7.4.6
   ATP + CDP <-> ADP + CTP  (cytosol)
   Genes: WP_014263828.1 or WP_014263857.1

42. Nucleoside triphosphate pyrophosphorylase (ctp), EC 3.6.1.8
   CTP + H2O -> CMP + H+ + Diphosphate  (cytosol)
   Genes: WP_014264872.1 or WP_014265912.1

43. Ribonucleoside triphosphate reductase  CTP, EC 1.17.4.2
   CTP + Reduced thioredoxin -> DCTP + H2O + Oxidized thioredoxin  (cytosol)
   Genes: WP_014267071.1

44. DCTP deaminase, EC 3.5.4.13
   DCTP + H+ + H2O -> DUTP + Ammonium  (cytosol)
   Genes: WP_014267047.1

45. DUTP diphosphatase, EC 3.6.1.23
   DUTP + H2O -> DUMP + H+ + Diphosphate  (cytosol)
   Genes: WP_014267622.1

46. Thymidylate synthase, EC 2.1.1.45
   DUMP + 5,10-Methylenetetrahydrofolate -> 7,8-Dihydrofolate + DTMP  (cytosol)
   Genes: WP_014267539.1

47. DTMP kinase, EC 2.7.4.9
   ATP + DTMP <-> ADP + DTDP  (cytosol)
   Genes: WP_014265612.1

48. Nucleoside-diphosphate kinase (ATP:dTDP), EC 2.7.4.6
   ATP + DTDP <-> ADP + DTTP  (cytosol)
   Genes: WP_014263828.1 or WP_014263857.1

49. Nucleoside triphosphate pyrophosphorylase (dttp), EC 3.6.1.19
   DTTP + H2O -> DTMP + H+ + Diphosphate  (cytosol)
   Genes: WP_014265912.1

50. Uridylate kinase (dUMP), EC 2.7.4.9
   ATP + DUMP <-> ADP + DUDP  (cytosol)
   Genes: WP_014264274.1 or WP_014267699.1

51. Nucleoside-diphosphate kinase (ATP:dUDP), EC 2.7.4.6
   ATP + DUDP <-> ADP + DUTP  (cytosol)
   Genes: WP_014263828.1 or WP_014263857.1

52. Nucleoside-diphosphate kinase (ATP:dCDP), EC 2.7.4.6
   ATP + DCDP <-> ADP + DCTP  (cytosol)
   Genes: WP_014263828.1 or WP_014263857.1

53. Nucleoside triphosphate pyrophosphorylase (dctp), EC 3.6.1.65
   DCTP + H2O -> DCMP + H+ + Diphosphate  (cytosol)
   Genes: WP_014264872.1 or WP_014265912.1

54. Cytidylate kinase (dCMP), EC 2.7.4.25
   ATP + DCMP <-> ADP + DCDP  (cytosol)
   Genes: WP_014264274.1

55. Pyruvate kinase(4), EC 2.7.1.40
   CDP + H+ + Phosphoenolpyruvate -> CTP + Pyruvate  (cytosol)
   Genes: WP_044177840.1

56. Ribonucleoside-diphosphate reductase (CDP), EC 1.17.4.1
   CDP + Reduced thioredoxin -> DCDP + H2O + Oxidized thioredoxin  (cytosol)
   Genes: WP_014267071.1 or WP_014267448.1

57. Deoxyadenosine deaminase, EC 3.5.4.4
   Deoxyadenosine + H+ + H2O -> Deoxyinosine + Ammonium  (cytosol)
   Genes: WP_014263653.1 or WP_014265561.1

58. Deoxycytidine deaminase, EC 3.5.4.5
   Deoxycytidine + H+ + H2O -> Deoxyuridine + Ammonium  (cytosol)
   Genes: WP_014264313.1

59. Deoxyuridine kinase (ATP:Deoxyuridine), EC 2.7.1.21
   ATP + Deoxyuridine -> ADP + DUMP + H+  (cytosol)
   Genes: WP_014263849.1

60. Diguanylate cyclase
   2 GTP -> 2 Diphosphate + Cyclic diguanosine monophosphate  (cytosol)
   Genes: WP_014265390.1 or WP_014265391.1 or WP_014265618.1 or WP_014265984.1 or WP_014267506.1

61. GTP amine hydrolysis (spontaneous)
   GTP + H+ + H2O -> Ammonium + XTP  (cytosol)
   Genes: none (spontaneous)

62. Nucleoside triphosphate pyrophosphorylase (xtp), EC 3.6.1.66
   H2O + XTP -> H+ + Diphosphate + Xanthosine 5'-phosphate  (cytosol)
   Genes: WP_014264527.1

63. Linear diguanylate phosphodiesterase
   H2O + 5-Phosphoguanylyl(3->5)guanosine -> 2 GMP + H+  (cytosol)

64. Nucleoside-diphosphate kinase (ATP:GDP), EC 2.7.4.6
   ATP + GDP <-> ADP + GTP  (cytosol)
   Genes: WP_014263828.1 or WP_014263857.1

65. Nucleoside-diphosphate kinase (ATP:UDP), EC 2.7.4.6
   ATP + UDP <-> ADP + UTP  (cytosol)
   Genes: WP_014263828.1 or WP_014263857.1

66. Nucleoside triphosphate pyrophosphorylase (utp), EC 3.6.1.8
   H2O + UTP -> H+ + Diphosphate + UMP  (cytosol)
   Genes: WP_014265912.1

67. Ribonucleoside triphosphate reductase  UTP, EC 1.17.4.2
   Reduced thioredoxin + UTP -> DUTP + H2O + Oxidized thioredoxin  (cytosol)
   Genes: WP_014267071.1

68. Nicotinate-nucleotide adenylyltransferase, EC 2.7.7.18
   ATP + H+ + Nicotinate D-ribonucleotide <-> Deamino-NAD+ + Diphosphate  (cytosol)
   Genes: WP_014268005.1

69. Nucleoside triphosphate pyrophosphorylase (gtp), EC 3.6.1.8
   GTP + H2O -> GMP + H+ + Diphosphate  (cytosol)
   Genes: WP_014264872.1 or WP_014265912.1

70. Nucleoside triphosphate pyrophosphorylase (atp), EC 3.6.1.8
   ATP + H2O -> AMP + H+ + Diphosphate  (cytosol)
   Genes: WP_014265912.1

71. Pyruvate kinase(2), EC 2.7.1.40
   H+ + Phosphoenolpyruvate + UDP -> Pyruvate + UTP  (cytosol)
   Genes: WP_044177840.1

72. Pyruvate kinase(3), EC 2.7.1.40
   GDP + H+ + Phosphoenolpyruvate -> GTP + Pyruvate  (cytosol)
   Genes: WP_044177840.1

73. Ribonucleoside-diphosphate reductase (ADP), EC 1.17.4.1
   ADP + Reduced thioredoxin -> DADP + H2O + Oxidized thioredoxin  (cytosol)
   Genes: WP_014267071.1 or WP_014267448.1

74. Deoxyadenylate kinase, EC 2.7.4.3
   ATP + DAMP <-> ADP + DADP  (cytosol)
   Genes: WP_014263828.1 or WP_014265616.1

75. Nucleoside-diphosphate kinase (ATP:dADP), EC 2.7.4.6
   ATP + DADP <-> ADP + DATP  (cytosol)
   Genes: WP_014263828.1 or WP_014263857.1

76. Nucleoside triphosphate pyrophosphorylase (datp), EC 3.6.1.19
   DATP + H2O -> DAMP + H+ + Diphosphate  (cytosol)
   Genes: WP_014265912.1

77. Ribonucleoside-diphosphate reductase (GDP), EC 1.17.4.1
   GDP + Reduced thioredoxin -> DGDP + H2O + Oxidized thioredoxin  (cytosol)
   Genes: WP_014267071.1 or WP_014267448.1

78. Deoxyguanylate kinase (dGMP:ATP), EC 2.7.4.8
   ATP + DGMP <-> ADP + DGDP  (cytosol)
   Genes: WP_014265124.1

79. Nucleoside-diphosphate kinase (ATP:dGDP), EC 2.7.4.6
   ATP + DGDP <-> ADP + DGTP  (cytosol)
   Genes: WP_014263828.1 or WP_014263857.1

80. Nucleoside triphosphate pyrophosphorylase (dgtp), EC 3.6.1.19
   DGTP + H2O -> DGMP + H+ + Diphosphate  (cytosol)
   Genes: WP_014264872.1 or WP_014265912.1

81. Nucleoside triphosphate tripolyhydrolase, EC 3.1.5.1
   DGTP + H2O -> Deoxyguanosine + Inorganic triphosphate  (cytosol)
   Genes: WP_014265363.1

82. Ribonucleoside-diphosphate reductase (UDP), EC 1.17.4.1
   Reduced thioredoxin + UDP -> DUDP + H2O + Oxidized thioredoxin  (cytosol)
   Genes: WP_014267071.1 or WP_014267448.1

83. Ribonucleoside triphosphate reductase  ATP, EC 1.17.4.2
   ATP + Reduced thioredoxin -> DATP + H2O + Oxidized thioredoxin  (cytosol)
   Genes: WP_014267071.1

84. Ribonucleoside triphosphate reductase  GTP, EC 1.17.4.2
   GTP + Reduced thioredoxin -> DGTP + H2O + Oxidized thioredoxin  (cytosol)
   Genes: WP_014267071.1

85. Ribonucleoside-triphosphate reductase (GTP) (flavodoxin)
   GTP + Flavodoxin (reduced) - obsolete -> DGTP + H2O + Flavodoxin (oxidized) - obsolete  (cytosol)

86. Thymidine kinase (ATP:thymidine), EC 2.7.1.21
   ATP + Thymidine -> ADP + DTMP + H+  (cytosol)
   Genes: WP_014263849.1

87. Xanthosine hydrolase, EC 3.2.2.1
   H2O + Xanthosine -> D-Ribose + Xanthine  (cytosol)
   Genes: WP_052310541.1